A KEGG organism pathway
Organism: Streptococcus pneumoniae INV200 (serotype 14) (Prokaryotes > Bacteria > Bacilli > Streptococcus)
Genes are placed on KEGG's reference pathway by orthology. The organism may not use every step.

[Reactions]
  Phosphatidate => CDP-diacylglycerol. CTP + Phosphatidate <=> Diphosphate + CDP-diacylglycerol (R01799, EC 2.7.7.41). Catalysed by phosphatidate cytidylyltransferase: SPNINV200_02430.
  sn-Glycero-3-phosphocholine => sn-Glycerol 3-phosphate + Choline. sn-Glycero-3-phosphocholine + H2O <=> Choline + sn-Glycerol 3-phosphate (R01030, EC 3.1.4.46). Catalysed by glycerophosphoryl diester phosphodiesterase: SPNINV200_09140.
  sn-Glycerol 3-phosphate <=> Glycerone phosphate. sn-Glycerol 3-phosphate + NAD+ <=> Glycerone phosphate + NADH + H+ (R00842, EC 1.1.1.94). Catalysed by glycerol-3-phosphate dehydrogenase (NAD(P)+): gpsA (SPNINV200_19030).
  1-Acyl-sn-glycerol 3-phosphate => Phosphatidate. Phosphatidate + CoA <=> 1-Acyl-sn-glycerol 3-phosphate + Acyl-CoA (R02241, EC 2.3.1.51). Catalysed by 1-acyl-sn-glycerol-3-phosphate acyltransferase: SPNINV200_14480.
  sn-Glycerol 3-phosphate <=> Glycerone phosphate. sn-Glycerol 3-phosphate + NADP+ <=> Glycerone phosphate + NADPH + H+ (R00844, EC 1.1.1.94). Catalysed by glycerol-3-phosphate dehydrogenase (NAD(P)+): gpsA.
  sn-Glycerol 3-phosphate <=> Glycerone phosphate. sn-Glycerol 3-phosphate + Oxygen <=> Glycerone phosphate + Hydrogen peroxide (R00846, EC 1.1.3.21). Catalysed by alpha-glycerophosphate oxidase: glpO (SPNINV200_19940).
  sn-Glycerol 3-phosphate => 1-Acyl-sn-glycerol 3-phosphate. Acyl phosphate + sn-Glycerol 3-phosphate <=> 1-Acyl-sn-glycerol 3-phosphate + Orthophosphate (R12241, EC 2.3.1.275). Catalysed by acyl phosphate:glycerol-3-phosphate acyltransferase: SPNINV200_07480.
  sn-Glycero-3-phosphoethanolamine => Ethanolamine + sn-Glycerol 3-phosphate. sn-Glycero-3-phosphoethanolamine + H2O <=> Ethanolamine + sn-Glycerol 3-phosphate (R01470, EC 3.1.4.46). Catalysed by glycerophosphoryl diester phosphodiesterase: SPNINV200_09140.
  CDP-diacylglycerol => Phosphatidylglycerophosphate. CDP-diacylglycerol + sn-Glycerol 3-phosphate <=> CMP + Phosphatidylglycerophosphate (R01801, EC 2.7.8.5). Catalysed by CDP-diacylglycerol---glycerol-3-phosphate 3-phosphatidyltransferase: pgsA (SPNINV200_20310).
  Phosphatidylglycerol => Cardiolipin. 2 Phosphatidylglycerol <=> Cardiolipin + Glycerol (R07390, EC 2.7.8.-). Catalysed by cardiolipin synthase A/B: SPNINV200_01840.

[Compounds on the reference map, across all species]
Acyl-CoA; L-Serine; Acetaldehyde; sn-Glycerol 3-phosphate; Glycerone phosphate; Choline; Phosphatidylcholine; Ethanolamine; CDP-diacylglycerol; CDP-choline; Phosphatidylglycerol; Ethanolamine phosphate; Phosphatidylethanolamine; Phosphatidate; CDP-glycerol; CDP-ethanolamine; Choline phosphate; sn-Glycerol 1-phosphate; 1,2-Diacyl-sn-glycerol; sn-Glycero-3-phosphocholine; 1-Acyl-sn-glycerol 3-phosphate; 1-Phosphatidyl-D-myo-inositol; N-Methylethanolamine phosphate; sn-Glycero-3-phosphoethanolamine; Phosphatidyl-N-methylethanolamine; Acetylcholine; Phosphatidylserine; Acylglycerone phosphate; 1-Acylglycerophosphoinositol; L-Serine-phosphoethanolamine; Phosphatidylglycerophosphate; 2-Acyl-sn-glycerol 3-phosphate; 1-Acyl-sn-glycero-3-phosphocholine; 2-Acyl-sn-glycero-3-phosphocholine; Phosphatidyl-N-dimethylethanolamine; 1-Acyl-sn-glycero-3-phosphoethanolamine; 3-(O-Geranylgeranyl)-sn-glycerol 1-phosphate; 2,3-Bis-(O-geranylgeranyl)-sn-glycerol 1-phosphate; 2-Acyl-sn-glycero-3-phosphoethanolamine; 2-Acyl-sn-glycero-3-phosphoserine; Aminoacyl-phosphatidylglycerol; Cardiolipin; Triethanolamine; Diethanolamine; Phosphodimethylethanolamine; CDP-2,3-bis-(O-geranylgeranyl)-sn-glycerol; 1-Acyl-sn-glycero-3-phosphoserine; 1-Acyl-sn-glycero-3-phosphoglycerol; Monolysocardiolipin; Diacylglycerylhomoserine; Diacylglyceryl-N,N,N-trimethylhomoserine; 2,3-Bis-(O-geranylgeranyl)-sn-glycero-1-phospho-L-serine; 2,3-Bis-(O-phytanyl)-sn-glycerol 1-phosphate; Heptaprenylglyceryl phosphate; Heptaprenylglycerol; Diacetylheptaprenylglycerol

The pathway described above: Glycerophospholipid metabolism - Streptococcus pneumoniae INV200 (serotype 14)
KEGG pathway snv00564
Class: Metabolism > Lipid metabolism

[Related pathways]
  Glycolysis / Gluconeogenesis; Glycine, serine and threonine metabolism; Glycerolipid metabolism; Inositol phosphate metabolism; Pyruvate metabolism
